Exchange and demand reactions in Vitreoscilla filiformis ATCC 15551
Subsystem of EMBL GEMs Vitreoscilla filiformis ATCC 15551, a genome-scale metabolic model of Vitreoscilla filiformis ATCC 15551. It holds 121 reactions.

Boundary reactions, extracellular space, both ways: D-Glucose; H2O; H+; L-Leucine; 3 Hydroxyphenylacetic acid; 4-Hydroxybenzoate; Chloride; L-alanine-D-glutamate-meso-2,6-diaminoheptanedioate-D-alanine; 6-Phospho-D-gluconate; Dextrin; Acetaldehyde; Acetate; Choline; Phosphate; Ammonium; L-Malate; D-Alanyl-D-alanine; L-Asparagine; D-Alanine; L-Threonine; D Arabinose; Fe3+; L-Lysine; L-Aspartate; Arsenite; Arsenate; Potassium; L-Proline; Cellobiose; Methanol; Butyrate (n-C4:0); Benzoate; Calcium; 1,5-Diaminopentane; Catechol; Choline sulfate; Citrate; Magnesium; Mn2+; Co2+; Zinc; Succinate; Formate; Oxalate; CO2; Cu2+; Cu+; Cyanate; O2; L-Cystathionine; L-Glutamate; Decanoate (n-C10:0); 2-3-dihydroxybenzoylserine trimer-Fe-III; Deoxyribose; Phosphoethanolamine KDO(2)-lipid (A); Ethanol; H2; Fe2+; Enterochelin; Ferulate; D-Fructose; Fumarate; Sn-Glycero-3-phosphoethanolamine; D-Glucuronate; Glycine betaine; Glycerol; 4-Amino-4-deoxy-L-arabinose modified core oligosaccharide lipid A (G. metallireducens, variant 1); Guanine; Hydrogen sulfide; Protoheme; 4-Hydroxyphenylacetate; Hypoxanthine; Hexanoate (n-C6:0); Taurine; Isobutyrate; L-Isoleucine; KDO(2)-lipid IV(A); D-Malate; Maltoheptaose; D-Mannose 6-phosphate; Melibiose; Molybdate; Nitrous oxide; NMN; Nitrite; N Ribosylnicotinamide C11H15N2O5; Nitrate; Oxaloacetate; Undecaprenyl diphosphate galactose-rhamnose-mannose-abequose-acetyl; Octanoate (n-C8:0); Orotate; Phenylacetic acid; Propionate (n-C3:0); L-Prolinylglycine; Putrescine; P-methyltoluene; Pyruvate; Sulfate; L-Valine; Raffinose; Spermidine; D-Ribose; Salmochelin-S4-Fe-III; Salmochelin-S4; Sulfite; Sulfur; D-tartrate; Thymine; Trimethylamine; Trimethylamine N-oxide; Toluene; Thiosulfate; Uracil; Vanillin; L-Xylulose.
Boundary reactions, cytosol, leaves the system: 2-Octaprenyl-6-hydroxyphenol; 4-Hydroxy-benzyl alcohol; 5'-deoxyribose; Bis-molybdopterin guanine dinucleotide; Lipoate (protein bound); Siroheme.